MapMan bin: RNA processing > pre-mRNA splicing > spliceosome-associated non-snRNP MOS4-associated complex (MAC) > core components > component PRL1/MAC2
Species: Trifolium pratense
Database: MapMan bin assignment (PLAZA 5.0)
Identifier: 16.2.5.1.3
Parent bin: RNA processing > pre-mRNA splicing > spliceosome-associated non-snRNP MOS4-associated complex (MAC) > core components

Genes assigned to this bin (2):
- TPR.G21926
- TPR.G22357
